AMP biosynthesis via de novo pathway in Altericroceibacterium spongiae

Class: Purine metabolism. Proteins placed by automatic annotation (unreviewed entries).

Sub-pathway: AMP from IMP
Step 1 of 2: adenylosuccinate synthase (EC 6.3.4.4). Genes: purA (D6851_07255, A0A420EMA5)
  IMP + L-aspartate + GTP = N(6)-(1,2-dicarboxyethyl)-AMP + GDP + phosphate + 2 H(+) [RHEA:15753]
Step 2 of 2: adenylosuccinate lyase (EC 4.3.2.2). Genes: D6851_12255 (A0A420EEZ4)
  N(6)-(1,2-dicarboxyethyl)-AMP = fumarate + AMP [RHEA:16853]
  (2S)-2-[5-amino-1-(5-phospho-beta-D-ribosyl)imidazole-4-carboxamido]succinate = 5-amino-1-(5-phospho-beta-D-ribosyl)imidazole-4-carboxamide + fumarate [RHEA:23920]
